Organism: Anaerosporobacter mobilis DSM 15930. Proteins placed by automatic annotation (unreviewed entries).

Member: glycine hydroxymethyltransferase (EC 2.1.2.1). Genes: glyA (SAMN02746066_03222, A0A1M7LEM7)
  (6R)-5,10-methylene-5,6,7,8-tetrahydrofolate + glycine + H2O = (6S)-5,6,7,8-tetrahydrofolate + L-serine [RHEA:15481]
Member: methylenetetrahydrofolate reductase (NADH) (EC 1.5.1.54); methylenetetrahydrofolate reductase [NAD(P)H] (EC 1.5.1.20). Genes: SAMN02746066_02984 (A0A1M7L104)
  (6S)-5-methyl-5,6,7,8-tetrahydrofolate + NAD(+) = (6R)-5,10-methylene-5,6,7,8-tetrahydrofolate + NADH + H(+) [RHEA:19821]
Member: formate--tetrahydrofolate ligase (EC 6.3.4.3). Genes: fhs (SAMN02746066_01208, A0A1M7H0K9)
  (6S)-5,6,7,8-tetrahydrofolate + formate + ATP = (6R)-10-formyltetrahydrofolate + ADP + phosphate [RHEA:20221]
Member: methenyltetrahydrofolate cyclohydrolase (EC 3.5.4.9); methylenetetrahydrofolate dehydrogenase (NADP(+)) (EC 1.5.1.5). Genes: folD (SAMN02746066_00135, A0A1M7EQN4)
  (6R)-5,10-methenyltetrahydrofolate + H2O = (6R)-10-formyltetrahydrofolate + H(+) [RHEA:23700]
  (6R)-5,10-methylene-5,6,7,8-tetrahydrofolate + NADP(+) = (6R)-5,10-methenyltetrahydrofolate + NADPH [RHEA:22812]
Other members. Genes: SAMN02746066_03296 (A0A1M7LLN0)

Pathway: tetrahydrofolate interconversion (one-carbon metabolism) in Anaerosporobacter mobilis DSM 15930.
